# Lipopolysaccharide biosynthesis - Paraburkholderia dioscoreae
KEGG pathway pdio00540
Organism: Paraburkholderia dioscoreae (Prokaryotes > Bacteria > Betaproteobacteria > Paraburkholderia)
Projected from a reference pathway through KEGG orthologs, so not all of it need apply to this organism.
Class: Metabolism > Glycan biosynthesis and metabolism

Lipopolysaccharide (LPS) is the major component of the outer membrane of Gram-negative bacteria consisting of three domains: a hydrophobic anchor called lipid A, a non-repeating core oligosaccharide (OS) and a repetitive glycan polymer called O-antigen or O-polysaccharide (O-PS). The enzymes for the biosynthesis of lipid A are well conserved among Gram-negative bacterial species. The core OS connecting lipid A with O-antigen is divided into inner and outer parts. Five core types, K-12 and R1-R4, are identified in Escherichia coli, with the common inner part composed of Kdo (ketodeoxyoctulosonic acid) and Hep (heptose) residues and the outer part made of various sugar residues. O-antigen is the most variable part used for serotyping of pathogenic Escherichia coli, where about 170 types are known. All three domains are involved in toxicity, pathogenicity, antimicrobial resistance and other activities.

KDO2-lipid A biosynthesis, Raetz pathway, LpxL-LpxM type (module M00060, partly present):
Step 1: UDP-N-acetyl-alpha-D-glucosamine => UDP-3-O-(3-hydroxytetradecanoyl)-N-acetylglucosamine. (3R)-3-Hydroxytetradecanoyl-[acyl-carrier protein] + UDP-N-acetyl-alpha-D-glucosamine <=> Acyl-carrier protein + UDP-3-O-(3-hydroxytetradecanoyl)-N-acetylglucosamine (R04567, EC 2.3.1.129). Catalysed by UDP-N-acetylglucosamine acyltransferase: lpxA (PDMSB3_2580).
Step 2: UDP-3-O-(3-hydroxytetradecanoyl)-N-acetylglucosamine => UDP-3-O-(3-hydroxytetradecanoyl)-D-glucosamine. UDP-3-O-(3-hydroxytetradecanoyl)-N-acetylglucosamine + H2O <=> UDP-3-O-(3-hydroxytetradecanoyl)-D-glucosamine + Acetate (R04587, EC 3.5.1.108). Catalysed by UDP-3-O-[3-hydroxymyristoyl] N-acetylglucosamine deacetylase: lpxC (PDMSB3_0017.3), lpxC (PDMSB3_3882).
Step 3: UDP-3-O-(3-hydroxytetradecanoyl)-D-glucosamine => UDP-2,3-bis(3-hydroxytetradecanoyl)glucosamine. UDP-3-O-(3-hydroxytetradecanoyl)-D-glucosamine + (3R)-3-Hydroxytetradecanoyl-[acyl-carrier protein] <=> UDP-2,3-bis(3-hydroxytetradecanoyl)glucosamine + Acyl-carrier protein (R04550, EC 2.3.1.191). Catalysed by UDP-3-O-[3-hydroxymyristoyl] glucosamine N-acyltransferase: lpxD (PDMSB3_2583).
Step 4: UDP-2,3-bis(3-hydroxytetradecanoyl)glucosamine => Lipid X. UDP-2,3-bis(3-hydroxytetradecanoyl)glucosamine + H2O <=> UMP + Lipid X (R04549, EC 3.6.1.54). Catalysed by UDP-2,3-diacylglucosamine hydrolase: lpxH (PDMSB3_2663).
Step 5: UDP-2,3-bis(3-hydroxytetradecanoyl)glucosamine + Lipid X => Lipid A disaccharide. UDP-2,3-bis(3-hydroxytetradecanoyl)glucosamine + Lipid X <=> UDP + Lipid A disaccharide (R04606, EC 2.4.1.182). Catalysed by lipid-A-disaccharide synthase: lpxB (PDMSB3_2579).
Step 6: Lipid A disaccharide => 2,3,2'3'-Tetrakis(3-hydroxytetradecanoyl)-D-glucosaminyl-1,6-beta-D-glucosamine 1,4'-bisphosphate. ATP + Lipid A disaccharide <=> ADP + 2,3,2'3'-Tetrakis(3-hydroxytetradecanoyl)-D-glucosaminyl-1,6-beta-D-glucosamine 1,4'-bisphosphate (R04657, EC 2.7.1.130). Catalysed by tetraacyldisaccharide 4'-kinase: lpxK (PDMSB3_3600).
Step 7: 2,3,2'3'-Tetrakis(3-hydroxytetradecanoyl)-D-glucosaminyl-1,6-beta-D-glucosamine 1,4'-bisphosphate => 3-Deoxy-D-manno-octulosonyl-lipid IV(A). 2,3,2'3'-Tetrakis(3-hydroxytetradecanoyl)-D-glucosaminyl-1,6-beta-D-glucosamine 1,4'-bisphosphate + CMP-3-deoxy-D-manno-octulosonate <=> 3-Deoxy-D-manno-octulosonyl-lipid IV(A) + CMP (R04658, EC 2.4.99.12). Catalysed by 3-deoxy-D-manno-octulosonic-acid transferase: waaA (PDMSB3_0814).
Step 8: 3-Deoxy-D-manno-octulosonyl-lipid IV(A) => KDO2-lipid IVA. 3-Deoxy-D-manno-octulosonyl-lipid IV(A) + CMP-3-deoxy-D-manno-octulosonate <=> KDO2-lipid IVA + CMP (R05074, EC 2.4.99.13). Catalysed by 3-deoxy-D-manno-octulosonic-acid transferase: waaA.
Step 9: KDO2-lipid IVA => Lauroyl-KDO2-lipid IV(A). Dodecanoyl-[acyl-carrier protein] + KDO2-lipid IVA <=> Lauroyl-KDO2-lipid IV(A) + Acyl-carrier protein (R05146, EC 2.3.1.241). Catalysed by Kdo2-lipid IVA lauroyltransferase/acyltransferase: PDMSB3_0148, PDMSB3_2389.
Step 10: Lauroyl-KDO2-lipid IV(A) => KDO2-lipid A. Reaction R05075. No gene is listed for this step.

Further reactions:
  Lipid IVB => Deacyl-lipid IVB. Lipid IVB + H2O <=> Deacyl-lipid IVB + (R)-3-Hydroxymyristic acid (R12198, EC 3.1.1.-). Catalysed by lipid A 3-O-deacylase: PDMSB3_0399.
  2,3,2'3'-Tetrakis(3-hydroxytetradecanoyl)-D-glucosaminyl-1,6-beta-D-glucosamine 1,4'-bisphosphate => Deacyl-lipid IVA. 2,3,2'3'-Tetrakis(3-hydroxytetradecanoyl)-D-glucosaminyl-1,6-beta-D-glucosamine 1,4'-bisphosphate + H2O <=> Deacyl-lipid IVA + (R)-3-Hydroxymyristic acid (R12199, EC 3.1.1.-). Catalysed by lipid A 3-O-deacylase: PDMSB3_0399.
  KDO2-lipid A => (S)-2-Hydroxymyristate-modified lipid A. KDO2-lipid A + 2-Oxoglutarate + Oxygen <=> (S)-2-Hydroxymyristate-modified lipid A + Succinate + CO2 (R12210, EC 1.14.11.-). Catalysed by beta-hydroxylase: PDMSB3_2293.
  Octadecanoyl-[acyl-carrier protein] + H. pylori KDO2-lipid IVA <=> Stearoyl-KDO2-lipid IVA + Acyl-carrier protein (R12193, EC 2.3.1.-). Catalysed by Kdo2-lipid IVA lauroyltransferase/acyltransferase: PDMSB3_0148, PDMSB3_2389.
  3-Deoxy-D-manno-octulosonyl-lipid IV(A) + CMP-3-deoxy-D-manno-octulosonate <=> Di[3-deoxy-D-manno-octulosonyl]-lipid IV(A) + CMP (R06285, EC 2.4.99.13). Catalysed by 3-deoxy-D-manno-octulosonic-acid transferase: waaA.

Other genes on the map:
  rfaC (PDMSB3_0812): Lipopolysaccharide heptosyltransferase 1 [K02841; EC 2.4.99.23]
  PDMSB3_0960: Lipopolysaccharide heptosyltransferase I [K02841; EC 2.4.99.23]
  rfaF (PDMSB3_3688): ADP-heptose--LPS heptosyltransferase 2 [K02843; EC 2.4.99.24]
